Organism: Brachypodium distachyon
Source: MapMan bin assignment (PLAZA 5.0)

Genes assigned to this bin (4):
- LOC100821851 (alanine--glyoxylate aminotransferase 2 homolog 3, mitochondrial)
- LOC100824380 (alanine--glyoxylate aminotransferase 2 homolog 3, mitochondrial)
- LOC100845801 (alanine--glyoxylate aminotransferase 2 homolog 3, mitochondrial)
- LOC100846647 (alanine--glyoxylate aminotransferase 2 homolog 1, mitochondrial)

MapMan bin: Nucleotide metabolism > pyrimidines > catabolism > alanine aminotransferase (PYD4)
Identifier: 6.2.4.6
Parent bin: Nucleotide metabolism > pyrimidines > catabolism
